[NiFe] hydrogenase maturation in Nonomuraea jabiensis

Class: Protein modification. Proteins placed by automatic annotation (unreviewed entries).

Member. Genes: HD596_010242 (A0A7W9GH48), HD596_010557 (A0A7W9GHP6)
  C-terminal L-cysteinyl-[HypE protein] + carbamoyl phosphate + ATP + H2O = C-terminal S-carboxamide-L-cysteinyl-[HypE protein] + AMP + phosphate + diphosphate + H(+) [RHEA:55636]
